NAD(+) biosynthesis in Poecilia latipinna

Class: Cofactor biosynthesis. Proteins placed by automatic annotation (unreviewed entries).

Sub-pathway: nicotinamide D-ribonucleotide from 5-phospho-alpha-D-ribose 1-diphosphate and nicotinamide
Step 1 of 1: nicotinamide phosphoribosyltransferase (EC 2.4.2.12). Genes: ENSPLAG00000008205.1 (A0A3B3U0B3), ENSPLAG00000013939.1 (A0A3B3UD82)
  beta-nicotinamide D-ribonucleotide + diphosphate = 5-phospho-alpha-D-ribose 1-diphosphate + nicotinamide + H(+) [RHEA:16149]

Sub-pathway: nicotinate D-ribonucleotide from nicotinate
Step 1 of 1: nicotinate phosphoribosyltransferase (EC 6.3.4.21). Genes: ENSPLAG00000002143.1 (A0A3B3TKH9)
  5-phospho-alpha-D-ribose 1-diphosphate + nicotinate + ATP + H2O = nicotinate beta-D-ribonucleotide + ADP + phosphate + diphosphate [RHEA:36163]

Sub-pathway: quinolinate from L-kynurenine
Step 2 of 3: kynureninase (EC 3.7.1.3). Genes: KYNU (A0A3B3V5A2)
  L-kynurenine + H2O = anthranilate + L-alanine + H(+) [RHEA:16813]
  3-hydroxy-L-kynurenine + H2O = 3-hydroxyanthranilate + L-alanine + H(+) [RHEA:25143]
Step 3 of 3: 3-hydroxyanthranilate 3,4-dioxygenase (EC 1.13.11.6). Genes: HAAO (A0A3B3VUS0)
  3-hydroxyanthranilate + O2 = (2Z,4Z)-2-amino-3-carboxymuconate 6-semialdehyde [RHEA:17953]

Sub-pathway: nicotinate D-ribonucleotide from quinolinate
Step 1 of 1: nicotinate-nucleotide diphosphorylase (carboxylating) (EC 2.4.2.19). Genes: ENSPLAG00000014448.1 (A0A3B3UEZ1)
  nicotinate beta-D-ribonucleotide + CO2 + diphosphate = quinolinate + 5-phospho-alpha-D-ribose 1-diphosphate + 2 H(+) [RHEA:12733]

Sub-pathway: deamido-NAD(+) from nicotinate D-ribonucleotide
Step 1 of 1: nicotinate-nucleotide adenylyltransferase (EC 2.7.7.18); nicotinamide-nucleotide adenylyltransferase (EC 2.7.7.1). Genes: ENSPLAG00000010989.1 (A0A3B3U6M8), ENSPLAG00000015557.1 (A0A3B3UI45)
  nicotinate beta-D-ribonucleotide + ATP + H(+) = deamido-NAD(+) + diphosphate [RHEA:22860]
  beta-nicotinamide D-ribonucleotide + ATP + H(+) = diphosphate + NAD(+) [RHEA:21360]

Sub-pathway: NAD(+) from deamido-NAD(+) (L-Gln route)
Step 1 of 1: NAD(+) synthase (glutamine-hydrolyzing) (EC 6.3.5.1). Genes: ENSPLAG00000011707.1 (A0A3B3VGY5)
  deamido-NAD(+) + L-glutamine + ATP + H2O = L-glutamate + AMP + diphosphate + NAD(+) + H(+) [RHEA:24384]
